pentose phosphate pathway

Organism: Beta vulgaris subsp. vulgaris
Source: SugarbeetCyc enzyme list, placed on PMN pathways by enzyme name (computationally predicted pathway/genome database)

Reaction steps:
[pentose phosphate pathway (oxidative branch) I]
1. D-glucopyranose 6-phosphate + NADP+ => 6-phospho D-glucono-1,5-lactone + NADPH + H+ (EC 1.1.1.49; GLU6PDEHYDROG-RXN)
   enzyme: NADP+-dependent glucose-6-phosphate dehydrogenase, encoded by BV9_206300_YIEW, BV4_079860_QTUQ, BV1_011600_GAZR, BV6_150380_HJUR
2. 6-phospho D-glucono-1,5-lactone + H2O => H+ + D-gluconate 6-phosphate (EC 3.1.1.31; 6PGLUCONOLACT-RXN)
   enzyme: 6-phosphogluconolactonase, encoded by BV3_051120_OICZ, BV3_051140_CQTZ, BV3_051150_CSEJ, BV_030340_ETNT, BV6_136300_OQTU
3. D-gluconate 6-phosphate + NADP+ => D-ribulose 5-phosphate + CO2 + NADPH (EC 1.1.1.44; RXN-9952)
   enzyme: 6-phosphogluconate dehydrogenase, decarboxylating, encoded by BV5_099510_PKXW, BV6_140350_KQRD, BV6_142100_FPEH
[pentose phosphate pathway (non-oxidative branch)]
4. D-ribulose 5-phosphate <=> D-xylulose 5-phosphate (EC 5.1.3.1; RIBULP3EPIM-RXN)
   enzyme: ribulose-phosphate 3-epimerase, encoded by BV2_039810_MEJM, BV5_114350_CNCI
5. D-ribulose 5-phosphate <=> D-ribose 5-phosphate (EC 5.3.1.6; RIB5PISOM-RXN)
   enzyme: ribose-5-phosphate isomerase, encoded by BV8_187830_KWFK, BV4_076550_HMZE, BV4_082020_UGSA, BV4_083630_JOFX
6. D-ribose 5-phosphate + D-xylulose 5-phosphate <=> D-sedoheptulose 7-phosphate + D-glyceraldehyde 3-phosphate (EC 2.2.1.1; 1TRANSKETO-RXN)
   enzyme: transketolase, encoded by BV2_044900_JIZK, BV3_055740_UEQE, BV3_070720_QEKF
   follows step 4
7. D-sedoheptulose 7-phosphate + D-glyceraldehyde 3-phosphate <=> β-D-fructofuranose 6-phosphate + D-erythrose 4-phosphate (EC 2.2.1.2; TRANSALDOL-RXN)
   enzyme: transaldolase, encoded by BV5_097920_YPPI, BV6_149610_FIXY
8. D-erythrose 4-phosphate + D-xylulose 5-phosphate <=> β-D-fructofuranose 6-phosphate + D-glyceraldehyde 3-phosphate (EC 2.2.1.1; 2TRANSKETO-RXN)
   enzyme: transketolase, encoded by BV2_044900_JIZK, BV3_055740_UEQE, BV3_070720_QEKF

Genes (23): BV9_206300_YIEW, BV4_079860_QTUQ, BV1_011600_GAZR, BV6_150380_HJUR, BV3_051120_OICZ, BV3_051140_CQTZ, BV3_051150_CSEJ, BV_030340_ETNT, BV6_136300_OQTU, BV5_099510_PKXW, BV6_140350_KQRD, BV6_142100_FPEH, BV2_039810_MEJM, BV5_114350_CNCI, BV8_187830_KWFK, BV4_076550_HMZE, BV4_082020_UGSA, BV4_083630_JOFX, BV2_044900_JIZK, BV3_055740_UEQE, BV3_070720_QEKF, BV5_097920_YPPI, BV6_149610_FIXY

Identifier: PENTOSE-P-PWY
Synonyms: pentose shunt; hexose monophosphate shunt; phosphogluconate pathway; superpathway of oxidative and non-oxidative branches of pentose phosphate pathway
Pathway class: Pentose Phosphate Pathways
Sub-pathways: pentose phosphate pathway (non-oxidative branch); pentose phosphate pathway (oxidative branch) I
Evidence in the reference record: computational

Summary (from the reference record of this pathway):
General Information: The pentose phosphate pathway is an alternative way of oxidizing glucose. This oxidation is coupled with NADPH synthesis. The pathway has two primary reaction sequences: the pentose phosphate pathway (oxidative branch) I and the pentose phosphate pathway (non-oxidative branch). In the former, β-D-glucose 6-phosphate is oxidized to D-ribulose 5-phosphate; this step is the source of reducing equivalents for biosynthesis reactions in the shape of NADPH. The subsequent non-oxidative portion represents a series of transaldolase and transketolase reactions, in which D-ribulose 5-phosphate is converted into β-D-fructofuranose 6-phosphate and D-glyceraldehyde 3-phosphate. As a result this pathway is a source of reducing power and is also important for the conversion of hexoses to pentoses. This pathway is usually understood to be cytosolic. However, it was shown in spinach that the complete set of pentose phosphate pathway enzymes could be found in the chloroplasts of leaf cells, whereas only enzymes covering the first two steps of the pathway could be found in the cytosol [PMID 12228497].
